Pentose and glucuronate interconversions in Turicibacter sanguinis ERR1022323
Subsystem of AGORA2 Turicibacter sanguinis ERR1022323, a genome-scale metabolic model of Turicibacter sanguinis ERR1022323, version 2.01. It holds 14 reactions and 19 genes.

1. arabinose-5-phosphate isomerase, EC 5.3.1.13
   D-ribulose 5-phosphate(2-) <=> D-Arabinose 5-phosphate  (cytosol)
   Genes: ERR1022323.contigs.RAST.CDS.1433

2. L-arabinitol:NADP oxidoreductase, EC 1.1.1.21
   L-arabinitol + Nicotinamide adenine dinucleotide phosphate <=> L-arabinose + proton + Nicotinamide adenine dinucleotide phosphate - reduced  (cytosol)
   Genes: ERR1022323.contigs.RAST.CDS.2767 or ERR1022323.contigs.RAST.CDS.2745

3. L-arabinose isomerase, EC 5.3.1.4
   L-arabinose <=> L-Ribulose  (cytosol)
   Genes: ERR1022323.contigs.RAST.CDS.4756

4. altronate hydrolase, EC 4.2.1.7
   D-Altronate => 2-Dehydro-3-deoxy-D-gluconate + Water  (cytosol)
   Genes: ERR1022323.contigs.RAST.CDS.3569 or ERR1022323.contigs.RAST.CDS.4689

5. 2-dehydro-3-deoxygluconokinase, EC 2.7.1.178, 2.7.1.45
   2-Dehydro-3-deoxy-D-gluconate + ATP => 2-Dehydro-3-deoxy-D-gluconate 6-phosphate + ADP + proton  (cytosol)
   Genes: ERR1022323.contigs.RAST.CDS.3667 or ERR1022323.contigs.RAST.CDS.3574

6. glucuronate isomerase (D-glucuronate), EC 5.3.1.12
   D-glucuronate <=> D-Fructuronate  (cytosol)
   Genes: ERR1022323.contigs.RAST.CDS.3567 or ERR1022323.contigs.RAST.CDS.3937

7. Mannonate oxidoreductase, EC 1.1.1.57
   D-Mannonate + Nicotinamide adenine dinucleotide <=> D-Fructuronate + proton + Nicotinamide adenine dinucleotide - reduced  (cytosol)
   Genes: ERR1022323.contigs.RAST.CDS.5129

8. glucuronate isomerase (D-galacturonate), EC 5.3.1.12
   D-Galacturonate <=> D-Tagaturonate  (cytosol)
   Genes: ERR1022323.contigs.RAST.CDS.3937 or ERR1022323.contigs.RAST.CDS.3567

9. tagaturonate reductase, EC 1.1.1.58
   D-Altronate + Nicotinamide adenine dinucleotide <=> proton + Nicotinamide adenine dinucleotide - reduced + D-Tagaturonate  (cytosol)
   Genes: ERR1022323.contigs.RAST.CDS.3939 or ERR1022323.contigs.RAST.CDS.3568

10. D-mannonate hydrolyase, EC 4.2.1.8
   D-Mannonate => 2-Dehydro-3-deoxy-D-gluconate + Water  (cytosol)
   Genes: ERR1022323.contigs.RAST.CDS.5130 or ERR1022323.contigs.RAST.CDS.2875

11. L-ribulose-phosphate 4-epimerase, EC 5.1.3.4
   L-Ribulose 5-phosphate <=> D-xylulose 5-phosphate(2-)  (cytosol)
   Genes: ERR1022323.contigs.RAST.CDS.4757

12. Rhamnulokinase, EC 2.7.1.5
   ATP + L-xylulose <=> ADP + proton + L-Xylulose 1-phosphate  (cytosol)
   Genes: ERR1022323.contigs.RAST.CDS.1093 or ERR1022323.contigs.RAST.CDS.2027

13. UDPglucoseNAD+ oxidoreductase, EC 1.1.1.22
   Water + 2 Nicotinamide adenine dinucleotide + UDPglucose <=> 3 proton + 2 Nicotinamide adenine dinucleotide - reduced + UDP-D-glucuronate  (cytosol)

14. xylose isomerase, EC 5.3.1.5
   aldehydo-D-xylose <=> D-xylulose  (cytosol)
   Genes: ERR1022323.contigs.RAST.CDS.3486

Genes: ERR1022323.contigs.RAST.CDS.1433, ERR1022323.contigs.RAST.CDS.2767, ERR1022323.contigs.RAST.CDS.2745, ERR1022323.contigs.RAST.CDS.3569, ERR1022323.contigs.RAST.CDS.4689, ERR1022323.contigs.RAST.CDS.4756, ERR1022323.contigs.RAST.CDS.3667, ERR1022323.contigs.RAST.CDS.3574, ERR1022323.contigs.RAST.CDS.3567, ERR1022323.contigs.RAST.CDS.3937, ERR1022323.contigs.RAST.CDS.5129, ERR1022323.contigs.RAST.CDS.5130, ERR1022323.contigs.RAST.CDS.2875, ERR1022323.contigs.RAST.CDS.4757, ERR1022323.contigs.RAST.CDS.1093, ERR1022323.contigs.RAST.CDS.2027, ERR1022323.contigs.RAST.CDS.3939, ERR1022323.contigs.RAST.CDS.3568, ERR1022323.contigs.RAST.CDS.3486